Acetyl-CoA biosynthesis in Streptomyces phyllanthi

Class: Metabolic intermediate biosynthesis. Proteins placed by automatic annotation (unreviewed entries).

Sub-pathway: acetyl-CoA from acetate
Step 1 of 2: acetate kinase (EC 2.7.2.1). Genes: ackA (FNH04_16675, A0A5N8W3L3)
  acetate + ATP = acetyl phosphate + ADP [RHEA:11352]
Step 2 of 2: phosphate acetyltransferase (EC 2.3.1.8). Genes: FNH04_16680 (A0A5N8W1V0)
  acetyl-CoA + phosphate = acetyl phosphate + CoA [RHEA:19521]
